Organism: Candidatus Nitrosoglobus terrae. Proteins placed by automatic annotation (unreviewed entries).

Sub-pathway: phosphatidylglycerol from CDP-diacylglycerol
Step 2 of 2: phosphatidylglycerophosphatase (EC 3.1.3.27). Genes: TAO_0708 (A0A1Q2SLR4)
  a 1,2-diacyl-sn-glycero-3-phospho-(1'-sn-glycero-3'-phosphate) + H2O = a 1,2-diacyl-sn-glycero-3-phospho-(1'-sn-glycerol) + phosphate [RHEA:33751]

Pathway: phosphatidylglycerol biosynthesis (phospholipid metabolism) in Candidatus Nitrosoglobus terrae.
